A KEGG organism pathway
Organism: Arthrobacter agilis (Prokaryotes > Bacteria > Actinomycetota > Arthrobacter)
The steps and any description are KEGG's general ones. This genome's genes are matched to them by orthology.
Only part of this genome's gene assignments is listed here.

Genes:
- pnp (NCTC2676_1_00960): Polyribonucleotide nucleotidyltransferase [K00962; EC 2.7.7.8]
- ruvC (NCTC2676_1_01234): Crossover junction endodeoxyribonuclease RuvC [K01159; EC 3.1.21.10]
- dnaB (NCTC2676_1_02993): Replicative DNA helicase [K02314; EC 5.6.2.3]
- dnaG (NCTC2676_1_00899): DNA primase [K02316; EC 2.7.7.101]
- polA_1 (NCTC2676_1_01275): DNA polymerase I [K02335; EC 2.7.7.7]
- dnaE_2 (NCTC2676_1_01098): DNA polymerase III subunit alpha [K02337; EC 2.7.7.7]
- dnaN (NCTC2676_1_00002): DNA polymerase III subunit beta [K02338; EC 2.7.7.7]
- NCTC2676_1_01440: DNA polymerase III, delta subunit [K02340; EC 2.7.7.7]
- dnaX_2 (NCTC2676_1_00439): DNA polymerase III subunit tau [K02341; EC 2.7.7.7]
- polC (NCTC2676_1_01887): DNA polymerase III polC-type [K02342; EC 2.7.7.7]
- NCTC2676_1_02083: DNA polymerase III subunit epsilon [K02342; EC 2.7.7.7]
- dnaX_1 (NCTC2676_1_00332): DNA polymerase III subunit tau [K02343; EC 2.7.7.7]
- ssb_1 (NCTC2676_1_01630): Helix-destabilizing protein [K03111]
- ssb_2 (NCTC2676_1_02996): Helix-destabilizing protein [K03111]
- sbcC (NCTC2676_1_01882): Nuclease sbcCD subunit C [K03546]
- sbcD (NCTC2676_1_01883): Nuclease sbcCD subunit D [K03547]
- ruvA (NCTC2676_1_01235): Holliday junction ATP-dependent DNA helicase RuvA [K03550]
- ruvB (NCTC2676_1_01236): Holliday junction ATP-dependent DNA helicase RuvB [K03551; EC 5.6.2.4]
- recA (NCTC2676_1_00980): Recombinase A [K03553]
- recX (NCTC2676_1_00981): Regulatory protein recX [K03565]
- recO (NCTC2676_1_01422): Recombination protein O [K03584]
- recF (NCTC2676_1_00004): DNA replication and repair protein recF [K03629]
- recN (NCTC2676_1_01037): Recombination protein N [K03631]
- recQ_1 (NCTC2676_1_00385): ATP-dependent DNA helicase recQ [K03654; EC 5.6.2.4]
- recQ_2 (NCTC2676_1_01284): ATP-dependent DNA helicase recQ [K03654; EC 5.6.2.4]
- recG (NCTC2676_1_01707): ATP-dependent DNA helicase recG [K03655; EC 5.6.2.4]
- pcrA_1 (NCTC2676_1_00525): ATP-dependent DNA helicase pcrA [K03657; EC 5.6.2.4]
- pcrA_2 (NCTC2676_1_02077): ATP-dependent DNA helicase pcrA [K03657; EC 5.6.2.4]
- pcrA_3 (NCTC2676_1_02080): ATP-dependent DNA helicase pcrA [K03657; EC 5.6.2.4]
- priA_2 (NCTC2676_1_01453): Primosomal protein N' [K04066; EC 5.6.2.4]
- recR (NCTC2676_1_00331): Recombination protein RecR [K06187]

The pathway described above: Homologous recombination - Arthrobacter agilis
KEGG pathway aagi03440
Class: Genetic Information Processing > Replication and repair
